Chlamydomonas reinhardtii: enzymatic reactions outside pathways, EC 5.5

Source: ChlamyCyc

Reactions:
- 2-methyl-6-geranylgeranyl-1,4-benzoquinol => δ-tocotrienol (EC 5.5.1.24; RXN-14921)
   enzyme: δ-tocotrienol cyclase, encoded by Cre01.g013801; evidence: computational
- cycloeucalenol => obtusifoliol (EC 5.5.1.9; CYCLOEUCALENOL-CYCLOISOMERASE-RXN)
   enzyme: cycloeucalenol isomerase, encoded by Cre16.g657300; evidence: computational
- a carotenoid ψ-end group => a carotenoid β-end group (EC 5.5.1.19; RXN-12496)
   enzyme: lycopene β-cyclase, encoded by Cre04.g221550, Cre08.g358538, Cre06.g264250; evidence: computational
- all-trans neurosporene => β-zeacarotene (EC 5.5.1.19; RXN-8038)
   enzyme: neurosporene β-monocyclase, encoded by g8354.t1; evidence: computational
- a chalcone <=> a flavanone (EC 5.5.1.6; CHALCONE-ISOMERASE-RXN)
   enzyme: Chalcone isomerase, encoded by Cre12.g517100, Cre01.g007600; evidence: computational
- a carotenoid ψ-end group => a carotenoid ε-end group (EC 5.5.1.18; RXN-12495)
   enzyme: Lycopene epsilon-cyclase, encoded by Cre06.g267600; evidence: computational
- 2,3-dimethyl-6-geranylgeranyl-1,4-benzoquinol => γ-tocotrienol (EC 5.5.1.24; RXN-14922)
   enzyme: γ-tocotrienol cyclase, encoded by Cre01.g013801; evidence: computational
